Organism: Arabidopsis thaliana
Source: MapMan bin assignment (MapMan store resource 532)

Genes assigned to this bin (10):
- AT5G49305 (importin subunit alpha)
- IMPA-1 (importin alpha isoform 1)
- IMPA-2 (importin alpha isoform 2)
- IMPA-4 (importin alpha isoform 4)
- IMPA-5 (importin alpha isoform 5)
- IMPA-6 (importin alpha isoform 6)
- IMPA-7 (importin alpha isoform 7)
- IMPA-8 (importin alpha isoform 8)
- IMPA-9 (importin alpha isoform 9)
- MOS6 (ARM repeat superfamily protein)

MapMan bin: Protein translocation > nucleus > nucleocytoplasmic transport > cargo adaptor activities > cargo adaptor protein (IMP-alpha)
Identifier: 23.5.2.2.1
Parent bin: Protein translocation > nucleus > nucleocytoplasmic transport > cargo adaptor activities
